Asparagine biosynthesis in Skermanella pratensis W17

Genome GCF_008843145.1 (Alphaproteobacteria); 1 of 2 orthologous groups present.

- AsnB, Asparagine synthetase B (glutamine-hydrolyzing) (COG0367; EC 6.3.5.4): DPR14_RS02695 (WP_246148752.1, 656 aa), DPR14_RS03055 (WP_158043863.1, 590 aa)
Not found in this genome: AsnA (COG2502)
